Regulon: LOC106329317 targets
Species: Brassica oleracea
Database: PlantRegMap
Product: zinc finger protein ZAT10-like
Method: promoter motif matches that lie in conserved elements or pass the FunTFBS conservation filter

Targets with a functional binding site (FunTFBS) (31):
LOC106293405, LOC106294976, LOC106295837, LOC106296219, LOC106297735, LOC106301986, LOC106305338, LOC106306001, LOC106309964, LOC106311615, LOC106311694, LOC106313229, LOC106313377, LOC106313605, LOC106314543, LOC106315019, LOC106315682, LOC106322235, LOC106324056, LOC106326767, LOC106326768, LOC106327294, LOC106327790, LOC106328004, LOC106328730,
LOC106329161, LOC106329444, LOC106329588, LOC106331840, LOC106338598, LOC106342946

Targets with a motif in a conserved element (416):
LOC106306362, LOC106303383, LOC106331904, LOC106294167, LOC106304219, LOC106336494, LOC106326921, LOC106334798, LOC106308406, LOC106327587, LOC106325202, LOC106312543, LOC106321208, LOC106296421, LOC106296413, LOC106323105, LOC106295790, LOC106332003, LOC106333060, LOC106334295, LOC106298481, LOC106310930, LOC106292924, LOC106327705, LOC106335039,
LOC106326933, LOC106331891, LOC106316851, LOC106329308, LOC106307686, LOC106307919, LOC106316997, LOC106333133, LOC106328115, LOC106322895, LOC106341075, LOC106328279, LOC106329409, LOC106327148, LOC106335976, LOC106295257, LOC106293566, LOC106332577, LOC106312500, LOC106328810, LOC106307616, LOC106339654, LOC106310736, LOC106323962, LOC106325664,
LOC106329221, LOC106295533, LOC106316334, LOC106323411, LOC106317798, LOC106298408, LOC106316682, LOC106320021, LOC106335087, LOC106305220, LOC106316115, LOC106303486, LOC106297003, LOC106331814, LOC106334510, LOC106327550, LOC106340054, LOC106339437, LOC106301859, LOC106323521, LOC106332084, LOC106320821, LOC106341212, LOC106317633, LOC106331633,
LOC106328805, LOC106319742, LOC106303698, LOC106319515, LOC106301884, LOC106294267, LOC106294851, LOC106339261, LOC106311775, LOC106317815, LOC106305486, LOC106334356, LOC106299722, LOC106337747, LOC106327964, LOC106342152, LOC106298209, LOC106316158, LOC106296699, LOC106313975, LOC106332458, LOC106335037, LOC106333838, LOC106314867, TRNAC-GCA,
LOC106344128, LOC106302062, LOC106301009, LOC106309767, LOC106328549, LOC106300914, LOC106304104, LOC106336061, LOC106303732, LOC106312596, LOC106319597, LOC106304996, LOC106334859, LOC106339499, LOC106299095, LOC106328136, LOC106328940, LOC106300044, LOC106309483, TRNAN-GUU, LOC106310516, LOC106318994, LOC106312957, TRNAR-CCG, LOC106324731,
LOC106300043, LOC106296856, LOC106341454, LOC106335846, LOC106342506, LOC106304545, LOC106325467, LOC106307200, LOC106322442, LOC106328758, LOC106319900, LOC106313424, LOC106312019, LOC106304394, LOC106335751, LOC106328376, LOC106307674, LOC106336626, LOC106342606, LOC106328507, LOC106301192, LOC106333468, LOC106305398, LOC106296767, LOC106336023,
LOC106299444, LOC106343110, LOC106295725, LOC106305587, LOC106335416, LOC106297177, LOC106336070, LOC106295347, LOC106319375, LOC106311072, LOC106307988, LOC106316100, LOC106339683, LOC106328044, LOC106329207, LOC106321114, LOC106294151, TRNAV-AAC, LOC106339583, LOC106300861, LOC106328788, LOC106310995, LOC106329473, LOC106304832, LOC106316301,
LOC106294884, LOC106340768, LOC106324639, LOC106312249, LOC106316902, LOC106318999, LOC106334695, LOC106324406, LOC106313396, LOC106344687, LOC106327750, LOC106296147, TRNAA-AGC, LOC106320781, LOC106328877, LOC106324734, LOC106302996, LOC106301314, LOC106306893, LOC106340662, LOC106313466, LOC106304633, LOC106295581, LOC106295263, LOC106296664,
LOC106315306, LOC106295677, LOC106336803, LOC106310178, LOC106306254, LOC106320087, LOC106322259, LOC106322549, LOC106320995, LOC106318574, LOC106326535, LOC106313752, LOC106315844, LOC106332431, LOC106314161, LOC106327786, LOC106320707, LOC106333744, LOC106305679, LOC106309989, LOC106318861, LOC106306185, LOC106307354, LOC106302152, LOC106334374,
LOC106310521, LOC106303475, LOC106335632, LOC106304192, LOC106294301, LOC106328170, LOC106311500, LOC106328623, LOC106324729, LOC106311812, LOC106307668, LOC106313773, LOC106294367, LOC106313876, LOC106295521, LOC106329283, LOC106328642, LOC106305122, LOC106301514, LOC106297474, LOC106294618, LOC106329204, LOC106331510, LOC106328268, LOC106309647,
LOC106295097, LOC106306757, LOC106341616, LOC106308741, LOC106325995, LOC106332285, LOC106342804, LOC106333097, LOC106307356, LOC106332625, LOC106327140, LOC106313480, LOC106312638, LOC106326171, LOC106342473, LOC106295248, LOC106317174, LOC106316309, LOC106329674, LOC106312567, LOC106324892, LOC106317600, LOC106325963, LOC106293793, LOC106340504,
LOC106339826, LOC106312724, LOC106326941, LOC106298941, LOC106300228, LOC106340044, LOC106323961, LOC106306113, LOC106293374, LOC106333067, LOC106339991, LOC106332112, LOC106324932, LOC106310673, LOC106325179, LOC106312105, LOC106293916, LOC106340577, LOC106324345, LOC106327018, LOC106295855, LOC106325208, LOC106332563, LOC106328895, LOC106328180,
LOC106302344, LOC106325305, LOC106302838, LOC106311192, LOC106326433, LOC106326444, LOC106293808, LOC106327975, LOC106295720, LOC106309574, LOC106343757, LOC106304081, LOC106334409, LOC106332791, LOC106307256, LOC106316783, LOC106300888, LOC106309631, LOC106300819, LOC106298148, LOC106335558, LOC106309963, LOC106339289, LOC106335045, LOC106335800,
LOC106315010, LOC106334131, LOC106336980, LOC106306618, LOC106324742, LOC106338902, LOC106305611, LOC106323262, orf117b, LOC106295235, LOC106298421, LOC106337695, LOC106296184, LOC106342526, LOC106324674, LOC106319198, LOC106342265, LOC106315303, LOC106316612, LOC106312684, LOC106292932, LOC106311642, LOC106312681, LOC106315548, LOC106334411,
LOC106335018, LOC106317632, LOC106337729, LOC106301962, LOC106303524, LOC106307676, LOC106329317, LOC106326378, LOC106300507, LOC106302244, LOC106337274, LOC106302334, LOC106326111, LOC106299845, LOC106295405, LOC106318077, LOC106313209, LOC106343574, LOC106328886, LOC106341895, LOC106309933, LOC106335248, LOC106309438, LOC106301370, LOC106342223,
LOC106337543, LOC106325663, LOC106332688, LOC106307601, LOC106314714, LOC106331424, LOC106319366, LOC106307521, LOC106333383, LOC106333753, TRNAV-UAC, LOC106310692, LOC106319404, LOC106326363, LOC106309416, LOC106294658, LOC106317837, LOC106309783, LOC106305517, LOC106335300, LOC106300368, TRNAV-CAC, LOC106292948, LOC106310185, LOC106341624,
LOC106339815, LOC106328135, LOC106328725, LOC106344942, LOC106327488, LOC106342357, LOC106315503, LOC106303997, LOC106319002, orf110, LOC106342980, LOC106326360, LOC106303677, LOC106327801, LOC106315531, LOC106318428
